Phosphatidylethanolamine biosynthesis in Pandoraea sputorum

Class: Phospholipid metabolism. Proteins placed by automatic annotation (unreviewed entries).

Sub-pathway: phosphatidylethanolamine from CDP-diacylglycerol
Step 2 of 2: phosphatidylserine decarboxylase (EC 4.1.1.65). Genes: psd (SAMEA4530655_01811, A0A239SFA8)
  a 1,2-diacyl-sn-glycero-3-phospho-L-serine + H(+) = a 1,2-diacyl-sn-glycero-3-phosphoethanolamine + CO2 [RHEA:20828]
